Organism: Brachybacterium phenoliresistens. Proteins placed by automatic annotation (unreviewed entries).

Sub-pathway: 2,5-dioxopentanoate from D-glucarate
Step 2 of 2: 5-dehydro-4-deoxyglucarate dehydratase (EC 4.2.1.41). Genes: BF93_17765 (Z9JS88)
  5-dehydro-4-deoxy-D-glucarate + H(+) = 2,5-dioxopentanoate + CO2 + H2O [RHEA:24608]

Pathway: D-glucarate degradation (carbohydrate acid metabolism) in Brachybacterium phenoliresistens.
